Carbohydrate-active enzymes of one genome, by CAZy family (locus or protein name [GenBank protein]).
Glycoside Hydrolases (GH) in 37 proteins; GlycosylTransferases (GT) in 51 proteins; Carbohydrate Esterases (CE) in 12 proteins; Auxiliary Activitys (AA) in 3 proteins; Carbohydrate-Binding Modules (CBM) in 19 proteins

GH1 (1): K8Z38_17775 [UEL08606.1]
GH4 (1): K8Z38_26735 (CelF) [UEL10261.1]
GH5 (1): K8Z38_16560 [UEL08381.1]
GH8 (1): K8Z38_12560 [UEL13055.1]
GH13 (5): K8Z38_05085 [UEL13449.1]; K8Z38_01915 (TreC) [UEL11124.1]; K8Z38_19360 (MalL) [UEL08905.1]; K8Z38_00745 [UEL10919.1]; K8Z38_16290 (AmyS) [UEL08329.1]
GH18 (1): K8Z38_17595 [UEL08572.1]
GH18+CBM2 (1): K8Z38_00820 [UEL10933.1]
GH23 (3): K8Z38_11235 [UEL12830.1]; K8Z38_31505 [UEL13785.1]; K8Z38_07545 [UEL12161.1]
GH25 (6): K8Z38_34210 [UEL14482.1]; K8Z38_10320 [UEL12668.1]; K8Z38_13275 [UEL13183.1]; K8Z38_18630 [UEL08769.1]; K8Z38_02395 [UEL11212.1]; K8Z38_17400 [UEL08535.1]
GH73 (4): K8Z38_34715 [UEL14551.1]; K8Z38_11350 [UEL12842.1]; K8Z38_32960 [UEL14244.1]; K8Z38_03525 [UEL11406.1]
GH113 (1): K8Z38_15275 [UEL08149.1]
GH126 (1): K8Z38_26795 [UEL10273.1]
GH170 (3): K8Z38_03105 [UEL11325.1]; K8Z38_03075 [UEL11319.1]; K8Z38_03255 [UEL11354.1]
GHnc (3): K8Z38_33220 [UEL14296.1]; K8Z38_33720 [UEL14397.1]; K8Z38_08685 [UEL12376.1]
GT1 (3): K8Z38_09215 [UEL12473.1]; K8Z38_13150 [UEL13159.1]; K8Z38_12335 [UEL13014.1]
GT2 (11): K8Z38_10110 [UEL12631.1]; K8Z38_07190 [UEL12093.1]; K8Z38_27025 [UEL10318.1]; K8Z38_27845 [UEL10475.1]; K8Z38_27830 [UEL10473.1]; K8Z38_16030 [UEL08281.1]; K8Z38_05330 [UEL11737.1]; K8Z38_05350 [UEL11741.1]; K8Z38_27860 [UEL10478.1]; K8Z38_27020 [UEL10317.1]; K8Z38_27040 [UEL10321.1]
GT2+GT2 (8): K8Z38_14245 [UEL13360.1]; K8Z38_31300 [UEL13753.1]; K8Z38_01105 [UEL13421.1]; K8Z38_14240 [UEL13514.1]; K8Z38_14250 [UEL13361.1]; K8Z38_01120 [UEL13422.1]; K8Z38_14220 [UEL13356.1]; K8Z38_08555 [UEL12351.1]
GT4 (5): K8Z38_27800 [UEL10467.1]; K8Z38_23775 [UEL09744.1]; K8Z38_07195 [UEL12094.1]; K8Z38_06940 (BshA) [UEL12046.1]; K8Z38_27030 [UEL10319.1]
GT4+GT2 (1): K8Z38_00245 [UEL10828.1]
GT5 (1): K8Z38_24335 (GlgA) [UEL13590.1]
GT26 (2): K8Z38_13510 [UEL13226.1]; K8Z38_27795 [UEL10466.1]
GT28 (4): K8Z38_18525 (MurG) [UEL13550.1]; K8Z38_17710 [UEL08593.1]; K8Z38_20865 (MurG) [UEL09184.1]; K8Z38_01140 [UEL10993.1]
GT35 (1): K8Z38_24330 (GlgP) [UEL09849.1]
GT51 (6): K8Z38_10390 [UEL12682.1]; K8Z38_06535 [UEL11968.1]; K8Z38_27565 [UEL10420.1]; K8Z38_04580 [UEL11596.1]; K8Z38_07010 [UEL12060.1]; K8Z38_01465 [UEL11039.1]
GT102 (1): K8Z38_10115 [UEL12632.1]
GT119 (5): K8Z38_18530 (SpovE) [UEL08751.1]; K8Z38_19020 [UEL08838.1]; K8Z38_11490 [UEL12864.1]; K8Z38_20090 [UEL09041.1]; K8Z38_05325 [UEL11736.1]
GT121 (1): K8Z38_07185 [UEL12092.1]
GTnc+GTnc (1): K8Z38_16495 [UEL08368.1]
CE4 (10): K8Z38_11370 [UEL12846.1]; K8Z38_13865 [UEL13292.1]; K8Z38_17060 (PdaB) [UEL13541.1]; K8Z38_14985 [UEL08096.1]; K8Z38_29030 (PdaB) [UEL10668.1]; K8Z38_26710 [UEL10256.1]; K8Z38_01015 (PdaA) [UEL10971.1]; K8Z38_18000 [UEL08649.1]; K8Z38_08715 [UEL12382.1]; K8Z38_08645 [UEL12369.1]
CE9 (1): K8Z38_19560 (NagA) [UEL13561.1]
CE14 (1): K8Z38_06935 (Bshb1) [UEL12045.1]
AA10 (1): K8Z38_13300 [UEL13188.1]
AA10+CBM5 (2): K8Z38_13145 [UEL13158.1]; K8Z38_16450 [UEL08359.1]
CBM5 (1): K8Z38_16555 [UEL08380.1]
CBM13 (1): K8Z38_26015 [UEL10129.1]
CBM16 (1): K8Z38_26025 [UEL10130.1]
CBM34+GH13 (1): K8Z38_19355 [UEL08904.1]
CBM41+CBM48+GH13 (1): K8Z38_12820 (PulA) [UEL13102.1]
CBM48+GH13 (1): K8Z38_24350 (GlgB) [UEL09852.1]
CBM50 (4): K8Z38_22200 (SpoviD) [UEL09443.1]; K8Z38_21730 (ExsA) [UEL09352.1]; K8Z38_06655 [UEL11991.1]; K8Z38_06690 [UEL11997.1]
CBM50+CBM50 (1): K8Z38_17790 [UEL08609.1]
CBM50+CBM50+GH18 (1): K8Z38_17000 [UEL08462.1]
CBM68+CBM48+GH13 (1): K8Z38_23495 (PulA) [UEL09690.1]
CBM92 (1): K8Z38_16540 [UEL08377.1]

Name of this entry: Bacillus thuringiensis GC-91.